Molybdopterin biosynthesis in Aquipseudomonas alcaligenes NBRC 14159

Class: Cofactor biosynthesis. Proteins placed by automatic annotation (unreviewed entries).

Member: molybdopterin synthase (EC 2.8.1.12). Genes: moaE (PA6_013_00200, U2ZM31), moaE (PA6_018_00360, U3B865)
  2 [molybdopterin-synthase sulfur-carrier protein]-C-terminal-Gly-aminoethanethioate + cyclic pyranopterin phosphate + H2O = molybdopterin + 2 [molybdopterin-synthase sulfur-carrier protein]-C-terminal Gly-Gly + 2 H(+) [RHEA:26333]
Member: molybdopterin molybdotransferase (EC 2.10.1.1). Genes: moeA (PA6_012_00380, U2ZLT7), moeA (PA6_013_00170, U2ZNA8)
  adenylyl-molybdopterin + molybdate = Mo-molybdopterin + AMP + H(+) [RHEA:35047]
Member: GTP 3',8-cyclase (EC 4.1.99.22). Genes: moaA (PA6_030_00220, U3B228)
  GTP + AH2 + S-adenosyl-L-methionine = (8S)-3',8-cyclo-7,8-dihydroguanosine 5'-triphosphate + 5'-deoxyadenosine + L-methionine + A + H(+) [RHEA:49576]
Member: cyclic pyranopterin monophosphate synthase (EC 4.6.1.17). Genes: moaC (PA6_018_00340, U2Z5M5), moaC (PA6_013_00230, U3B6N5)
  (8S)-3',8-cyclo-7,8-dihydroguanosine 5'-triphosphate = cyclic pyranopterin phosphate + diphosphate [RHEA:49580]
Other members. Genes: moaB (PA6_012_00390, U2Z3V8), moaD (PA6_013_00210, U2Z457), moaD (PA6_018_00350, U2ZPQ5), moaB (PA6_013_00180, U3B6M9)
